# Protein modification > glycosylation > N-linked glycosylation > complex N-glycan maturation > N-acetylglucosamine transferase (GnT-I)

Organism: Carica papaya
Source: MapMan bin assignment (PLAZA 5.0)

Genes assigned to this bin (1):
- Cpa.g.c28580

Identifier: 18.1.1.6.5
Parent bin: Protein modification > glycosylation > N-linked glycosylation > complex N-glycan maturation
